Glycolysis/gluconeogenesis in Enterococcus faecalis ERR2221203
Subsystem of AGORA2 Enterococcus faecalis ERR2221203, a genome-scale metabolic model of Enterococcus faecalis ERR2221203, version 2.01. It holds 30 reactions and 35 genes.

reaction | equation | compartment | EC | gene rule | PMID
6-phospho-beta-glucosidase | H2O + Salicin 6-phosphate → 2-(Hydroxymethyl)phenol + D-Glucose 6-phosphate | cytosol | 3.2.1.86 | ERR2221203.contigs.RAST.CDS.658 or ERR2221203.contigs.RAST.CDS.2832 or ERR2221203.contigs.RAST.CDS.639 or ERR2221203.contigs.RAST.CDS.2718 or ERR2221203.contigs.RAST.CDS.1325 or ERR2221203.contigs.RAST.CDS.640 or ERR2221203.contigs.RAST.CDS.2176 | -
alpha-D-Glucose 6-phosphate ketol-isomerase | D-Glucose 6-phosphate ⇌ beta-D-glucose 6-phosphate | cytosol | 5.3.1.9 | ERR2221203.contigs.RAST.CDS.2827 | -
beta-D-Glucose 6-phosphate ketol-isomerase | beta-D-glucose 6-phosphate ⇌ D-Fructose 6-phosphate | cytosol | 5.3.1.9 | ERR2221203.contigs.RAST.CDS.2827 | -
Phosphofructokinase | ATP + D-Fructose 6-phosphate → ADP + D-Fructose 1,6-bisphosphate + H+ | cytosol | 2.7.1.11 | ERR2221203.contigs.RAST.CDS.630 | -
Fructose-Bisphosphate Aldolase | D-Fructose 1,6-bisphosphate ⇌ Dihydroxyacetone phosphate + Glyceraldehyde 3-phosphate | cytosol | 4.1.2.13 | ERR2221203.contigs.RAST.CDS.2101 | -
Triose-Phosphate Isomerase | Dihydroxyacetone phosphate ⇌ Glyceraldehyde 3-phosphate | cytosol | 5.3.1.1 | ERR2221203.contigs.RAST.CDS.496 | -
Glyceraldehyde-3-Phosphate Dehydrogenase | Glyceraldehyde 3-phosphate + NAD+ + phosphate ⇌ 3-Phospho-D-glyceroyl phosphate + H+ + NADH | cytosol | 1.2.1.12, 1.2.1.59 | ERR2221203.contigs.RAST.CDS.2792 or ERR2221203.contigs.RAST.CDS.494 | -
Phosphoglycerate Kinase | 3-Phospho-D-glycerate + ATP ⇌ 3-Phospho-D-glyceroyl phosphate + ADP | cytosol | 2.7.2.3 | ERR2221203.contigs.RAST.CDS.495 | -
Fructose-Bisphosphatase | D-Fructose 1,6-bisphosphate + H2O → D-Fructose 6-phosphate + phosphate | cytosol | 3.1.3.11 | ERR2221203.contigs.RAST.CDS.2813 | -
Glucose-6-Phosphate Isomerase | D-Glucose 6-phosphate ⇌ D-Fructose 6-phosphate | cytosol | 5.3.1.9 | ERR2221203.contigs.RAST.CDS.2827 | -
phosphoglucomutase | beta D-Glucose 1-phosphate ⇌ beta-D-glucose 6-phosphate | cytosol | 5.4.2.2 | ERR2221203.contigs.RAST.CDS.2471 or ERR2221203.contigs.RAST.CDS.544 | -
Phosphoglucomutase | D-Glucose 1-phosphate ⇌ D-Glucose 6-phosphate | cytosol | 5.4.2.2, 5.4.2.5, 5.4.2.8 | - | -
Salicin 6 phosphate glucohydrolase | H2O + Salicin 6-phosphate → 2-(Hydroxymethyl)phenol + beta-D-glucose 6-phosphate | cytosol | 3.2.1.86 | ERR2221203.contigs.RAST.CDS.640 or ERR2221203.contigs.RAST.CDS.2176 or ERR2221203.contigs.RAST.CDS.1325 or ERR2221203.contigs.RAST.CDS.2718 or ERR2221203.contigs.RAST.CDS.658 or ERR2221203.contigs.RAST.CDS.639 or ERR2221203.contigs.RAST.CDS.2832 | -
Arbutin 6-phosphate glucohydrolase | Arbutin 6-phosphate + H2O → D-Glucose 6-phosphate + Hydroquinone | cytosol | 3.2.1.86 | ERR2221203.contigs.RAST.CDS.2176 or ERR2221203.contigs.RAST.CDS.640 or ERR2221203.contigs.RAST.CDS.1325 or ERR2221203.contigs.RAST.CDS.2718 or ERR2221203.contigs.RAST.CDS.639 or ERR2221203.contigs.RAST.CDS.2832 or ERR2221203.contigs.RAST.CDS.658 | -
Arbutin 6-phosphate glucohydrolase | Arbutin 6-phosphate + H2O → beta-D-glucose 6-phosphate + Hydroquinone | cytosol | 3.2.1.86 | ERR2221203.contigs.RAST.CDS.1325 or ERR2221203.contigs.RAST.CDS.2176 or ERR2221203.contigs.RAST.CDS.640 or ERR2221203.contigs.RAST.CDS.639 or ERR2221203.contigs.RAST.CDS.2832 or ERR2221203.contigs.RAST.CDS.658 or ERR2221203.contigs.RAST.CDS.2718 | -
Acetyl Coenzyme A Synthetase | Acetate + ATP + CoA → Acetyl-CoA + AMP + Diphosphate | cytosol | 6.2.1.1 | - | -
pyruvate dehydrogenase (dihydrolipoamide) reversible | S-Acetyldihydrolipoamide + CoA ⇌ Acetyl-CoA + dihydrolipoamide | cytosol | 2.3.1.12 | ERR2221203.contigs.RAST.CDS.2285 | -
pyruvate dehydrogenase (dihydrolipoamide dehydrogenase) | dihydrolipoamide + NAD+ → H+ + lipoamide + NADH | cytosol | 1.8.1.4 | ERR2221203.contigs.RAST.CDS.2666 or ERR2221203.contigs.RAST.CDS.2286 | -
alcohol dehydrogenase (ethanol) | Ethanol + NAD+ ⇌ Acetaldehyde + H+ + NADH | cytosol | 1.1.1.1, 1.1.1.71 | ERR2221203.contigs.RAST.CDS.2690 or ERR2221203.contigs.RAST.CDS.1498 or ERR2221203.contigs.RAST.CDS.1096 | -
6-phospho-beta-glucosidase | 6-Phospho-beta-D-glucosyl-(1,4)-D-glucose + H2O → D-Glucose 6-phosphate + D-glucose | cytosol | 3.2.1.86 | ERR2221203.contigs.RAST.CDS.2718 or ERR2221203.contigs.RAST.CDS.658 or ERR2221203.contigs.RAST.CDS.2832 or ERR2221203.contigs.RAST.CDS.639 or ERR2221203.contigs.RAST.CDS.640 or ERR2221203.contigs.RAST.CDS.2176 or ERR2221203.contigs.RAST.CDS.1325 | -
aldose 1-epimerase (glucose), reversible | beta D-glucose ⇌ D-glucose | cytosol | 5.1.3.3 | ERR2221203.contigs.RAST.CDS.543 or ERR2221203.contigs.RAST.CDS.109 | -
Hexokinase (D-Glucose:ATP) | ATP + D-glucose → ADP + D-Glucose 6-phosphate + H+ | cytosol | 2.7.1.1, 2.7.1.2 | ERR2221203.contigs.RAST.CDS.277 | -
Enolase | D-Glycerate 2-phosphate ⇌ H2O + Phosphoenolpyruvate | cytosol | 4.2.1.11 | ERR2221203.contigs.RAST.CDS.497 | -
Pyruvate Kinase | ADP + H+ + Phosphoenolpyruvate → ATP + Pyruvate | cytosol | 2.7.1.40 | ERR2221203.contigs.RAST.CDS.631 | -
L-Lactate Dehydrogenase | L-lactate + NAD+ ⇌ H+ + NADH + Pyruvate | cytosol | 1.1.1.27 | ERR2221203.contigs.RAST.CDS.971 or ERR2221203.contigs.RAST.CDS.924 | -
Pyruvate,phosphate dikinase. | ATP + phosphate + Pyruvate → AMP + H+ + Phosphoenolpyruvate + Diphosphate | cytosol | 2.7.9.1 | ERR2221203.contigs.RAST.CDS.609 | -
fructose-1-phosphate kinase | ATP + D-Fructose 1-phosphate → ADP + D-Fructose 1,6-bisphosphate + H+ | cytosol | 2.7.1.56 | (ERR2221203.contigs.RAST.CDS.1517 or ERR2221203.contigs.RAST.CDS.1022) and (ERR2221203.contigs.RAST.CDS.1046 or ERR2221203.contigs.RAST.CDS.1022) | -
ATPD-glucose 6-phosphotransferase | ATP + beta D-glucose → ADP + beta-D-glucose 6-phosphate + H+ | cytosol | 2.7.1.1 | ERR2221203.contigs.RAST.CDS.277 | -
Phosphofructokinase | ATP + D-Tagatose 6-phosphate → ADP + H+ + D-Tagatose 1,6-biphosphate | cytosol | 2.7.1.11 | ((ERR2221203.contigs.RAST.CDS.1022 or ERR2221203.contigs.RAST.CDS.1046) and (ERR2221203.contigs.RAST.CDS.1022 or ERR2221203.contigs.RAST.CDS.1517)) or ERR2221203.contigs.RAST.CDS.630 | -
Phosphoglycerate Mutase | D-Glycerate 2-phosphate ⇌ 3-Phospho-D-glycerate | cytosol | 5.4.2.1, 5.4.2.11, 5.4.2.12 | ERR2221203.contigs.RAST.CDS.868 | -

Genes: ERR2221203.contigs.RAST.CDS.658, ERR2221203.contigs.RAST.CDS.2832, ERR2221203.contigs.RAST.CDS.639, ERR2221203.contigs.RAST.CDS.2718, ERR2221203.contigs.RAST.CDS.1325, ERR2221203.contigs.RAST.CDS.640, ERR2221203.contigs.RAST.CDS.2176, ERR2221203.contigs.RAST.CDS.2690, ERR2221203.contigs.RAST.CDS.1498, ERR2221203.contigs.RAST.CDS.1096, ERR2221203.contigs.RAST.CDS.497, ERR2221203.contigs.RAST.CDS.2101, ERR2221203.contigs.RAST.CDS.2813, ERR2221203.contigs.RAST.CDS.1517, ERR2221203.contigs.RAST.CDS.1022, ERR2221203.contigs.RAST.CDS.1046, ERR2221203.contigs.RAST.CDS.2827, ERR2221203.contigs.RAST.CDS.543, ERR2221203.contigs.RAST.CDS.109, ERR2221203.contigs.RAST.CDS.2792, ERR2221203.contigs.RAST.CDS.494, ERR2221203.contigs.RAST.CDS.277, ERR2221203.contigs.RAST.CDS.971, ERR2221203.contigs.RAST.CDS.924, ERR2221203.contigs.RAST.CDS.2285, ERR2221203.contigs.RAST.CDS.2666, ERR2221203.contigs.RAST.CDS.2286, ERR2221203.contigs.RAST.CDS.630, ERR2221203.contigs.RAST.CDS.495, ERR2221203.contigs.RAST.CDS.868, ERR2221203.contigs.RAST.CDS.2471, ERR2221203.contigs.RAST.CDS.544, ERR2221203.contigs.RAST.CDS.609, ERR2221203.contigs.RAST.CDS.631, ERR2221203.contigs.RAST.CDS.496